MapMan bin: Cytoskeleton organisation > microtubular network > microtubule Tubulin heterodimer formation > gamma-Tubulin Ring Complex (gamma-TuRC) > component GCP5
Species: Triticum turgidum
Database: MapMan bin assignment (PLAZA 5.0)
Identifier: 20.1.2.1.5
Parent bin: Cytoskeleton organisation > microtubular network > microtubule Tubulin heterodimer formation > gamma-Tubulin Ring Complex (gamma-TuRC)

Genes assigned to this bin (2):
- TRITD5Av1G028250
- TRITD5Bv1G028270
